Organism: Seriola dumerili. Proteins placed by automatic annotation (unreviewed entries).

Sub-pathway: UDP-alpha-D-glucuronate from UDP-alpha-D-glucose
Step 1 of 1: UDP-glucose 6-dehydrogenase (EC 1.1.1.22). Genes: ENSSDUG00000022510.1 (A0A3B4VJY5)
  UDP-alpha-D-glucose + 2 NAD(+) + H2O = UDP-alpha-D-glucuronate + 2 NADH + 3 H(+) [RHEA:23596]

Pathway: UDP-alpha-D-glucuronate biosynthesis (nucleotide-sugar biosynthesis) in Seriola dumerili.
